RNA biosynthesis > RNA polymerase II-dependent transcription > transcription elongation > SPT6-IWS1 transcription elongation complex > component IWS1
Selaginella moellendorffii, MapMan bin assignment (PLAZA 5.0)

Identifier: 15.3.5.4.2
Parent bin: RNA biosynthesis > RNA polymerase II-dependent transcription > transcription elongation > SPT6-IWS1 transcription elongation complex

Genes assigned to this bin (2):
- SMO304G0131
- SMO165G0084
